Bordetella pertussis VA-52

Carbohydrate-active enzymes of this genome, by CAZy family (locus or protein name [GenBank protein]).
Taxonomy ID: 520
Lineage: cellular organisms; Bacteria; Pseudomonadati; Pseudomonadota; Betaproteobacteria; Burkholderiales; Alcaligenaceae; Bordetella
Glycoside Hydrolases (GH) in 22 proteins; GlycosylTransferases (GT) in 31 proteins; Carbohydrate Esterases (CE) in 2 proteins; Carbohydrate-Binding Modules (CBM) in 7 proteins

GH3
  A8B90_02630 [ANT06876.1]
GH13
  A8B90_18855 [ANT10067.1]
  A8B90_18860 [ANT09680.1]
  A8B90_18865 (fragment) [ANT09681.1]
  A8B90_18825 [ANT10066.1]
GH23
  A8B90_17535 [ANT09457.1]
  A8B90_08245 [ANT09935.1]
GH23+CBM50+CBM50
  A8B90_08935 [ANT07949.1]
GH24
  A8B90_15780 [ANT09154.1]
GH31
  A8B90_06740 [ANT07574.1]
GH73
  A8B90_19105 [ANT09722.1]
GH77
  A8B90_18830 (fragment) [ANT09675.1]
GH102
  A8B90_09205 [ANT07995.1]
GH103
  A8B90_17025 [ANT09374.1]
  A8B90_01460 [ANT06672.1]
GHnc
  A8B90_02975 [ANT06931.1]
  A8B90_09615 [ANT08061.1]
  A8B90_03715 [ANT07048.1]
GT2
  A8B90_09050 [ANT07966.1]
  A8B90_03245 [ANT06973.1]
  A8B90_09895 [ANT08107.1]
  A8B90_00690 [ANT06545.1]
  A8B90_04195 (fragment) [ANT09889.1]
GT4
  A8B90_08600 [ANT07892.1]
  A8B90_00710 [ANT06549.1]
  A8B90_11555 [ANT08402.1]
  A8B90_13015 [ANT08654.1]
  A8B90_12735 [ANT08605.1]
  A8B90_04175 (TviE) [ANT07123.1]
  A8B90_08590 [ANT07890.1]
  A8B90_08610 [ANT07894.1]
  A8B90_08200 [ANT07823.1]
  A8B90_00695 [ANT06546.1]
  A8B90_08595 [ANT07891.1]
  A8B90_00680 [ANT06543.1]
  A8B90_11570 [ANT08405.1]
GT9
  A8B90_00725 [ANT06552.1]
  A8B90_11530 [ANT08397.1]
GT19
  A8B90_19365 [ANT09767.1]
GT28
  A8B90_07900 [ANT07775.1]
GT30
  A8B90_11525 [ANT08396.1]
GT51
  A8B90_13100 [ANT08668.1]
  A8B90_16875 [ANT09348.1]
  A8B90_10365 [ANT08195.1]
  A8B90_06440 [ANT09916.1]
GT107+GT107
  A8B90_04150 [ANT07118.1]
GT119
  A8B90_07905 [ANT07776.1]
  A8B90_10100 [ANT08145.1]
GT121
  A8B90_05040 [ANT07279.1]
CE4+GH153
  A8B90_03240 [ANT06972.1]
CE11
  A8B90_07870 [ANT07769.1]
CBM48+GH13
  A8B90_18850 [ANT09679.1]
  A8B90_18840 [ANT09677.1]
  A8B90_18845 [ANT09678.1]
CBM50
  A8B90_07380 [ANT07685.1]
  A8B90_12925 [ANT08638.1]
  A8B90_01335 [ANT06651.1]